3-deoxy-D-manno-octulosonate biosynthesis in Flagellimonas nanhaiensis

Class: Carbohydrate biosynthesis. Proteins placed by automatic annotation (unreviewed entries).

Sub-pathway: 3-deoxy-D-manno-octulosonate from D-ribulose 5-phosphate
Step 2 of 3: 3-deoxy-8-phosphooctulonate synthase (EC 2.5.1.55). Genes: DX873_01090 (A0A371JSP1)
  D-arabinose 5-phosphate + phosphoenolpyruvate + H2O = 3-deoxy-alpha-D-manno-2-octulosonate-8-phosphate + phosphate [RHEA:14053]
